# Butanoate metabolism - Macrococcus equipercicus
KEGG pathway mequ00650
Organism: Macrococcus equipercicus (Prokaryotes > Bacteria > Bacilli > Macrococcus)
Projected from a reference pathway through KEGG orthologs, so not all of it need apply to this organism.
Only part of this genome's gene assignments is listed here.
Class: Metabolism > Carbohydrate metabolism

## Reactions
- Acetyl-CoA <=> Acetoacetyl-CoA. 2 Acetyl-CoA <=> CoA + Acetoacetyl-CoA (R00238, EC 2.3.1.9). Catalysed by acetyl-CoA C-acetyltransferase: KFV11_00845, KFV11_10135.
- (S)-3-Hydroxy-3-methylglutaryl-CoA => Acetoacetate + Acetyl-CoA. (S)-3-Hydroxy-3-methylglutaryl-CoA <=> Acetyl-CoA + Acetoacetate (R01360, EC 4.1.3.4). Catalysed by hydroxymethylglutaryl-CoA lyase: KFV11_05755.
- Succinate semialdehyde => Succinate. Succinate semialdehyde + NAD+ + H2O <=> Succinate + NADH + H+ (R00713, EC 1.2.1.16). Catalysed by succinate-semialdehyde dehydrogenase / glutarate-semialdehyde dehydrogenase: KFV11_00930.
- Succinate semialdehyde => Succinate. Succinate semialdehyde + NADP+ + H2O <=> Succinate + NADPH + H+ (R00714, EC 1.2.1.16, 1.2.1.79). Catalysed by succinate-semialdehyde dehydrogenase / glutarate-semialdehyde dehydrogenase: KFV11_00930.
- Acetoacetate <=> Acetoacetyl-CoA. Succinyl-CoA + Acetoacetate <=> Succinate + Acetoacetyl-CoA (R00410, EC 2.8.3.5). Catalysed by 3-oxoacid CoA-transferase subunit A: KFV11_05630; 3-oxoacid CoA-transferase subunit B: KFV11_05635.
- Succinate <=> Fumarate. Quinone + Succinate <=> Hydroquinone + Fumarate (R02164, EC 1.3.5.1). Catalysed by succinate dehydrogenase flavoprotein subunit: sdhA (KFV11_07390); succinate dehydrogenase iron-sulfur subunit: sdhB (KFV11_07385).
- Pyruvate => Acetyl-CoA. 2 Reduced ferredoxin + Acetyl-CoA + CO2 + 2 H+ <=> 2 Oxidized ferredoxin + Pyruvate + CoA (R01196, EC 1.2.7.11). Catalysed by 2-oxoglutarate/2-oxoacid ferredoxin oxidoreductase subunit alpha: KFV11_05000; 2-oxoglutarate/2-oxoacid ferredoxin oxidoreductase subunit beta: KFV11_05005.
- Butanoyl-CoA <=> Butanoylphosphate. Butanoyl-CoA + Orthophosphate <=> CoA + Butanoylphosphate (R01174, EC 2.3.1.19). Catalysed by phosphate butyryltransferase: KFV11_06425.
- Butanoyl-CoA => Crotonoyl-CoA. Butanoyl-CoA + FAD <=> FADH2 + Crotonoyl-CoA (R01175, EC 1.3.8.1). Catalysed by butyryl-CoA dehydrogenase: KFV11_10125.
- Butanoic acid <=> Butanoylphosphate. ATP + Butanoic acid <=> ADP + Butanoylphosphate (R01688, EC 2.7.2.7). Catalysed by butyrate kinase: buk (KFV11_06415).
